L-methionine biosynthesis via de novo pathway in Dimorphilus gyrociliatus

Class: Amino-acid biosynthesis. Proteins placed by automatic annotation (unreviewed entries).

Sub-pathway: L-methionine from L-homocysteine (MetH route)
Step 1 of 1: methionine synthase (EC 2.1.1.13). Genes: DGYR_LOCUS8456 (A0A7I8VX30)
  (6S)-5-methyl-5,6,7,8-tetrahydrofolate + L-homocysteine = (6S)-5,6,7,8-tetrahydrofolate + L-methionine [RHEA:11172]

Not placed at a step:
Other members. Genes: DGYR_LOCUS11348 (A0A7I8W695), DGYR_LOCUS10703 (A0A7I8W7S6)
